Organism: Petunia axillaris
Source: MapMan bin assignment (PLAZA 5.0)

Genes assigned to this bin (1):
- Peaxi162Scf00589g00224

MapMan bin: Cellular respiration > oxidative phosphorylation > NADH dehydrogenase complex > non-core modules > component NduFS5
Identifier: 2.4.1.4.4
Parent bin: Cellular respiration > oxidative phosphorylation > NADH dehydrogenase complex > non-core modules
